GDP-alpha-D-mannose biosynthesis in Colletotrichum gloeosporioides

Class: Nucleotide-sugar biosynthesis. Proteins placed by automatic annotation (unreviewed entries).

Sub-pathway: alpha-D-mannose 1-phosphate from D-fructose 6-phosphate
Step 1 of 2: mannose-6-phosphate isomerase (EC 5.3.1.8). Genes: GCG54_00013158 (A0A8H4C6P4), GCG54_00010881 (A0A8H4CRW6)
  D-mannose 6-phosphate = D-fructose 6-phosphate [RHEA:12356]
Step 2 of 2: phosphomannomutase (EC 5.4.2.8). Genes: GCG54_00004542 (A0A8H4FIJ3)
  alpha-D-mannose 1-phosphate = D-mannose 6-phosphate [RHEA:11140]

Sub-pathway: GDP-alpha-D-mannose from alpha-D-mannose 1-phosphate (GTP route)
Step 1 of 1: mannose-1-phosphate guanylyltransferase (EC 2.7.7.13). Genes: GCG54_00002702 (A0A8H4FQ10)
  alpha-D-mannose 1-phosphate + GTP + H(+) = GDP-alpha-D-mannose + diphosphate [RHEA:15229]
